Pyridoxal 5'-phosphate biosynthesis in Allostreptomyces psammosilenae

Class: Cofactor biosynthesis. Proteins placed by automatic annotation (unreviewed entries).

Member: pyridoxal 5'-phosphate synthase (glutamine hydrolyzing) (EC 4.3.3.6). Genes: pdxS (FHU37_001972, A0A852ZRP3)
  aldehydo-D-ribose 5-phosphate + D-glyceraldehyde 3-phosphate + L-glutamine = pyridoxal 5'-phosphate + L-glutamate + phosphate + 3 H2O + H(+) [RHEA:31507]
Member: pyridoxal 5'-phosphate synthase (glutamine hydrolyzing) (EC 4.3.3.6); glutaminase (EC 3.5.1.2). Genes: pdxT (FHU37_001971, A0A853A3H0)
  aldehydo-D-ribose 5-phosphate + D-glyceraldehyde 3-phosphate + L-glutamine = pyridoxal 5'-phosphate + L-glutamate + phosphate + 3 H2O + H(+) [RHEA:31507]
  L-glutamine + H2O = L-glutamate + NH4(+) [RHEA:15889]
